Urate degradation in Trichoderma harzianum CBS 226.95

Class: Purine metabolism. Proteins placed by automatic annotation (unreviewed entries).

Sub-pathway: (S)-allantoin from urate
Step 1 of 3: factor independent urate hydroxylase (EC 1.7.3.3). Genes: M431DRAFT_500260 (A0A2T3ZXD9)
  urate + O2 + H2O = 5-hydroxyisourate + H2O2 [RHEA:21368]
